# Rhodococcus erythropolis JCM 2895

Carbohydrate-active enzymes of this genome, by CAZy family (locus or protein name [GenBank protein]).
Taxonomy ID: 1833
Lineage: cellular organisms; Bacteria; Bacillati; Actinomycetota; Actinomycetes; Mycobacteriales; Nocardiaceae; Rhodococcus; group; Rhodococcus erythropolis
Glycoside Hydrolases (GH) in 40 proteins; GlycosylTransferases (GT) in 54 proteins; Carbohydrate Esterases (CE) in 10 proteins; Carbohydrate-Binding Modules (CBM) in 8 proteins

GH1 (2): RE2895_32770 [BBE46346.1]; RE2895_27600 (fragment) [BBE45829.1]
GH2 (1): RE2895_41490 [BBE47218.1]
GH3 (2): RE2895_36310 [BBE46700.1]; RE2895_10480 [BBE44117.1]
GH5 (2): RE2895_25750 [BBE45644.1]; RE2895_55370 (fragment) [BBE48606.1]
GH13 (3): RE2895_33290 [BBE46398.1]; RE2895_37320 (GlgE) [BBE46801.1]; RE2895_36490 [BBE46718.1]
GH15 (2): RE2895_07240 [BBE43793.1]; RE2895_35800 [BBE46649.1]
GH25 (1): RE2895_59050 [BBE48974.1]
GH43 (1): RE2895_02800 [BBE43349.1]
GH57 (1): RE2895_22710 [BBE45340.1]
GH63 (1): RE2895_59060 [BBE48975.1]
GH71 (2): RE2895_07390 [BBE43808.1]; RE2895_41330 (fragment) [BBE47202.1]
GH76 (1): RE2895_13630 [BBE44432.1]
GH183 (3): RE2895_52880 [BBE48357.1]; RE2895_52800 [BBE48349.1]; RE2895_36830 [BBE46752.1]
GH184 (2): RE2895_60420 [BBE49111.1]; RE2895_61390 [BBE49208.1]
GHnc (11): RE2895_40410 [BBE47110.1]; RE2895_39930 [BBE47062.1]; RE2895_12600 [BBE44329.1]; RE2895_42110 (RpfB) [BBE47280.1]; RE2895_41260 [BBE47195.1]; RE2895_41030 [BBE47172.1]; RE2895_21860 [BBE45255.1]; RE2895_39920 [BBE47061.1]; RE2895_44940 (Rpf1) [BBE47563.1]; RE2895_42120 [BBE47281.1]; RE2895_08420 [BBE43911.1]
GHnc+CBM50 (1): RE2895_28100 [BBE45879.1]
GT1 (2): RE2895_26520 [BBE45721.1]; RE2895_09920 [BBE44061.1]
GT2 (14): RE2895_02680 (Glft1) [BBE43337.1]; RE2895_09410 [BBE44010.1]; RE2895_23530 [BBE45422.1]; RE2895_18140 [BBE44883.1]; RE2895_02650 [BBE43334.1]; RE2895_35260 [BBE46595.1]; RE2895_12630 [BBE44332.1]; RE2895_12680 [BBE44337.1]; RE2895_17710 [BBE44840.1]; RE2895_17930 [BBE44862.1]; RE2895_02250 (Glft2) [BBE43294.1]; RE2895_17800 [BBE44849.1]; RE2895_12780 (ExoM) [BBE44347.1]; RE2895_21010 [BBE45170.1]
GT4 (12): RE2895_27670 (PimA) [BBE45836.1]; RE2895_15470 [BBE44616.1]; RE2895_12760 [BBE44345.1]; RE2895_12790 [BBE44348.1]; RE2895_10380 [BBE44107.1]; RE2895_16700 [BBE44739.1]; RE2895_15840 (MshA) [BBE44653.1]; RE2895_41400 [BBE47209.1]; RE2895_41440 [BBE47213.1]; RE2895_22700 [BBE45339.1]; RE2895_40010 [BBE47070.1]; RE2895_34070 (PimB) [BBE46476.1]
GT20 (2): RE2895_09080 (Otsa_1) [BBE43977.1]; RE2895_12430 (Otsa_2) [BBE44312.1]
GT26 (2): RE2895_12670 [BBE44336.1]; RE2895_12800 (WecB) [BBE44349.1]
GT28 (1): RE2895_33750 (MurG) [BBE46444.1]
GT35 (1): RE2895_37310 [BBE46800.1]
GT39 (1): RE2895_42210 [BBE47290.1]
GT51 (4): RE2895_24140 [BBE45483.1]; RE2895_57130 (Pona1_1) [BBE48782.1]; RE2895_57720 (Pona1_2) [BBE48841.1]; RE2895_04770 [BBE43546.1]
GT53 (3): RE2895_02400 (EmbB) [BBE43309.1]; RE2895_02410 [BBE43310.1]; RE2895_32760 [BBE46345.1]
GT81 (1): RE2895_40060 [BBE47075.1]
GT83 (1): RE2895_02660 (fragment) [BBE43335.1]
GT85 (1): RE2895_02490 (AftA) [BBE43318.1]
GT87 (3): RE2895_03850 [BBE43454.1]; RE2895_28670 [BBE45936.1]; RE2895_17390 [BBE44808.1]
GT89 (1): RE2895_02280 [BBE43297.1]
GT119 (3): RE2895_33760 (FtsW) [BBE46445.1]; RE2895_46260 [BBE47695.1]; RE2895_00340 [BBE43103.1]
GTnc (2): RE2895_12250 [BBE44294.1]; RE2895_27540 [BBE45823.1]
CE1 (4): RE2895_52230 [BBE48292.1]; RE2895_02290 [BBE43298.1]; RE2895_34550 [BBE46524.1]; RE2895_02300 (Csp1) [BBE43299.1]
CE4 (1): RE2895_46160 [BBE47685.1]
CE9 (2): RE2895_08910 [BBE43960.1]; RE2895_38000 [BBE46869.1]
CE14 (3): RE2895_15790 [BBE44648.1]; RE2895_41000 (McA) [BBE47169.1]; RE2895_40300 (MshB) [BBE47099.1]
CBM48+GH13 (4): RE2895_33470 (TreZ) [BBE46416.1]; RE2895_22610 (GlgX) [BBE45330.1]; RE2895_33280 [BBE46397.1]; RE2895_37330 (GlgB) [BBE46802.1]
CBM50 (2): RE2895_38430 [BBE46912.1]; RE2895_11970 [BBE44266.1]
CBM50+CBM50 (1): RE2895_60840 [BBE49153.1]